Roseitalea-porphyridii (paromita98/RECONSTRUCTION-OF-GENOME-SCALE-METABOLIC-MODEL): L-cysteine biosynthesis III (from L-homocysteine)
Organism: Roseitalea porphyridii
6 reactions and 1 gene.

reaction | equation | compartment | EC | gene rule | PMID
L-cystathionine cysteine-lyase (deaminating; 2-oxobutanoate-forming) | H2O + Cystathionine => NH3 + 2-Oxobutyrate + L-Cysteine | cytosol | 4.4.1.1, 4.2.1.15 | NZ_CP036532_1_393568_394593 | -
L-Cysteine hydrogen-sulfide-lyase (deaminating; pyruvate-forming) | H2O + L-Cysteine => H+ + Pyruvate + NH3 + H2S | cytosol | 4.4.1.13, 4.4.1.6, 4.4.1.8 | NZ_CP036532_1_393568_394593 | -
L-Cystine L-Cysteine-lyase (deaminating) | H2O + L-Cystine <=> Pyruvate + NH3 + Thiocysteine | cytosol | 4.4.1.13, 4.4.1.6, 4.4.1.8 | NZ_CP036532_1_393568_394593 | -
Selenomethionine methanethiol-lyase (deaminating) | H2O + Selenomethionine <=> NH3 + 2-Oxobutyrate + Methaneselenol | cytosol | 4.4.1.1, 4.2.1.15 | NZ_CP036532_1_393568_394593 | -
Selenocystathionine Lysteine-lyase (deaminating) | H2O + Selenocystathionine <=> NH3 + 2-Oxobutyrate + Selenocysteine | cytosol | 4.4.1.1, 4.2.1.15 | NZ_CP036532_1_393568_394593 | -
2-Aminobut-2-enoate aminohydrolase (spontaneous) | H2O + 2-Aminobut-2-enoate => NH3 + 2-Oxobutyrate | cytosol | 4.4.1.1, 4.2.1.15 | NZ_CP036532_1_393568_394593 | -